Calvin-Benson-Bassham cycle

Organism: Arabidopsis halleri
Source: AhalleriCyc enzyme list, placed on PMN pathways by enzyme name (computationally predicted pathway/genome database)

Reaction steps:
1. glycerone phosphate + D-glyceraldehyde 3-phosphate <=> β-D-fructofuranose 1,6-bisphosphate (EC 4.1.2.13; F16ALDOLASE-RXN)
   enzyme: fructose-bisphosphate aldolase, encoded by Ah4G00510, Ah7G14420, Ah7G14430, Ah2U00930, Ah4G23160, Ah7G31920, Ah5G00080, Ah5G22740, Ah6G03340, Ah3G32610
   follows step 9
2. β-D-fructofuranose 1,6-bisphosphate + H2O => β-D-fructofuranose 6-phosphate + phosphate (EC 3.1.3.11; F16BDEPHOS-RXN; location: periplasm (sensu Gram-negative Bacteria), cytosol)
   enzyme: fructose-1,6-bisphosphatase, encoded by Ah8G31770, Ah1G09530, Ah3G02840, Ah1G42820, Ah5G24210
3. β-D-fructofuranose 6-phosphate + D-glyceraldehyde 3-phosphate <=> D-erythrose 4-phosphate + D-xylulose 5-phosphate (EC 2.2.1.1; 2TRANSKETO-RXN)
   enzyme: transketolase, encoded by Ah16U00160, Ah5G32220
4. D-xylulose 5-phosphate <=> D-ribulose 5-phosphate (EC 5.1.3.1; RIBULP3EPIM-RXN)
   enzyme: ribulose-phosphate 3-epimerase, encoded by Ah8G28270, Ah3G07810, Ah2G02070
   follows step 12
5. D-ribulose 5-phosphate + ATP => H+ + D-ribulose-1,5-bisphosphate + ADP (EC 2.7.1.19; PHOSPHORIBULOKINASE-RXN)
   enzyme: phosphoribulokinase, encoded by Ah1G37220
   follows step 13
6. D-ribulose-1,5-bisphosphate + CO2 + H2O => 2 3-phospho-D-glycerate + 2 H+ (EC 4.1.1.39; RIBULOSE-BISPHOSPHATE-CARBOXYLASE-RXN)
   enzyme: ribulose bisphosphate carboxylase, encoded by Ah2G16690, Ah13U00380, Ah7G37900, Ah7G37920
7. 3-phospho-D-glycerate + ATP <=> 3-phospho-D-glyceroyl phosphate + ADP (EC 2.7.2.3; PHOSGLYPHOS-RXN)
   enzyme: phosphoglycerate kinase, encoded by Ah2G32220, Ah1G55200
8. 3-phospho-D-glyceroyl phosphate + NADPH + H+ => D-glyceraldehyde 3-phosphate + phosphate + NADP+ (EC 1.2.1.13; 1.2.1.13-RXN)
   enzyme: glyceraldehyde-3-phosphate dehydrogenase, encoded by Ah1G14610, Ah1G15350, Ah1G18840, Ah2G32200, Ah3G04160, Ah1G42310, Ah5G05030
9. D-glyceraldehyde 3-phosphate <=> glycerone phosphate (EC 5.3.1.1; TRIOSEPISOMERIZATION-RXN)
   enzyme: triose-phosphate isomerase, encoded by Ah4G00270, Ah5G25820
10. D-sedoheptulose 1,7-bisphosphate <=> glycerone phosphate + D-erythrose 4-phosphate (EC 4.1.2.13; SEDOBISALDOL-RXN)
   no enzyme is linked to this step in the database
11. H2O + D-sedoheptulose 1,7-bisphosphate => D-sedoheptulose 7-phosphate + phosphate (EC 3.1.3.37; SEDOHEPTULOSE-BISPHOSPHATASE-RXN)
   enzyme: sedoheptulose bisphosphatase, encoded by Ah5G26340
12. D-sedoheptulose 7-phosphate + D-glyceraldehyde 3-phosphate <=> D-ribose 5-phosphate + D-xylulose 5-phosphate (EC 2.2.1.1; 1TRANSKETO-RXN)
   enzyme: transketolase, encoded by Ah16U00160, Ah5G32220
13. D-ribose 5-phosphate <=> D-ribulose 5-phosphate (EC 5.3.1.6; RIB5PISOM-RXN)
   enzyme: ribose-5-phosphate isomerase, encoded by Ah2G22120, Ah3G03290, Ah3G03410, Ah8G05420

Genes (41): Ah4G00510, Ah7G14420, Ah7G14430, Ah2U00930, Ah4G23160, Ah7G31920, Ah5G00080, Ah5G22740, Ah6G03340, Ah3G32610, Ah8G31770, Ah1G09530, Ah3G02840, Ah1G42820, Ah5G24210, Ah16U00160, Ah5G32220, Ah8G28270, Ah3G07810, Ah2G02070, Ah1G37220, Ah2G16690, Ah13U00380, Ah7G37900, Ah7G37920, Ah2G32220, Ah1G55200, Ah1G14610, Ah1G15350, Ah1G18840, Ah2G32200, Ah3G04160, Ah1G42310, Ah5G05030, Ah4G00270, Ah5G25820, Ah5G26340, Ah2G22120, Ah3G03290, Ah3G03410, Ah8G05420

Identifier: CALVIN-PWY
Synonyms: photosynthetic dark reactions; photosynthetic CO2 fixation; reductive pentose phosphate pathway; Calvin cycle; photosynthesis - dark reaction; carbon fixation; Calvin-Benson cycle
Pathway class: Autotrophic CO2 Fixation; Sugar Biosynthesis
Part of: oxygenic photosynthesis
Evidence in the reference record: computational

Summary (from the reference record of this pathway):
General Information: Rubisco (ribulose bisphosphate carboxylase/oxygenase) is a bifunctional enzyme that catalyzes both the carboxylation and oxygenation of D-ribulose-1,5-bisphosphate (RuBP). The carboxylation process is generally known as CO2 fixation (this pathway) whereas the oxygenation process is known as photorespiration (photorespiration). This pathway is the only pathway in plants that can catalyze the net fixation of CO2. Indeed, globally through the action of the metabolic process, three molecules CO2 are combined along with one Pi into a three-carbon sugar phosphate (D-glyceraldehyde 3-phosphate and glycerone phosphate, which interconvert and are also known as triose-P). This cycle occurs in the stroma of the chloroplasts. It is composed of 13 reactions catalyzed by 11 enzymes. The pathway has three distinct phases: (i) one of the major steps of the pathway is the carboxylation of RuBP by Rubisco into two molecules of 3-phospho-D-glycerate; (ii) the reduction of 3-phospho-D-glycerate into triose-P; and (iii) the regeneration of the primary acceptor RuBP. As a result, it takes three turns of the cycle to generate one net molecule of triose-P. This triose-P can have several fates: it can be used (i) to generate more RuBP (five turns of the cycle will generate an additional RuBP molecule if triose-P is reinvested); (ii) to produce starch in the chloroplast (see starch biosynthesis); (iii) to produce sucrose (see PWYQT-4428); or (iv) to be converted into 3-phospho-D-glycerate, thereby generating ATP and reductant [NAD(P)H] (Note: the latter two conversions occur in the cytosol and require triose-P to be exported from the chloroplast via the phosphate translocator in exchange from Pi from the cytosol). The Calvin cycle has many regulatory points of control, some of which are reviewed in. Three factors will be noted here that determine the rate of cycling of the pathway: (i) the rate of utilization of triose-P for the synthesis of carbohydrates and other compounds, (ii) light by way of the electron transport at the level of the redox regulation by the thioredoxin system, the modulation of enzymatic activity by NADPH and ATP, and changes in stromal pH and Mg2+; and (iii) the regulation of Rubisco by CO2 (of which the regulation by CPDQT-10 is an element; see CA1P biosynthesis).
